Fatty acid beta-oxidation in Paenibacillus whitsoniae

Class: Lipid metabolism. Proteins placed by automatic annotation (unreviewed entries).

Member: 3-hydroxyacyl-CoA dehydrogenase (EC 1.1.1.35). Genes: EJQ19_31610 (A0A430J3T4)
  a (3S)-3-hydroxyacyl-CoA + NAD(+) = a 3-oxoacyl-CoA + NADH + H(+) [RHEA:22432]
